Organism: Thermogemmatispora tikiterensis. Proteins placed by automatic annotation (unreviewed entries).

Sub-pathway: isopentenyl diphosphate from 1-deoxy-D-xylulose 5-phosphate
Step 1 of 6: 1-deoxy-D-xylulose-5-phosphate reductoisomerase (EC 1.1.1.267). Genes: dxr (A4R35_06235, A0A328VBQ3)
  2-C-methyl-D-erythritol 4-phosphate + NADP(+) = 1-deoxy-D-xylulose 5-phosphate + NADPH + H(+) [RHEA:13717]
Step 2 of 6: 2-C-methyl-D-erythritol 4-phosphate cytidylyltransferase (EC 2.7.7.60). Genes: ispD (A4R35_08935, A0A328VD90), A4R35_19610 (A0A328VJA3)
  2-C-methyl-D-erythritol 4-phosphate + CTP + H(+) = 4-CDP-2-C-methyl-D-erythritol + diphosphate [RHEA:13429]
Step 3 of 6: 4-(cytidine 5'-diphospho)-2-C-methyl-D-erythritol kinase (EC 2.7.1.148). Genes: ispE (A4R35_09630, A0A328VNQ6)
  4-CDP-2-C-methyl-D-erythritol + ATP = 4-CDP-2-C-methyl-D-erythritol 2-phosphate + ADP + H(+) [RHEA:18437]
Step 4 of 6: 2-C-methyl-D-erythritol 2,4-cyclodiphosphate synthase (EC 4.6.1.12). Genes: ispF (A4R35_08930, A0A328VND8)
  4-CDP-2-C-methyl-D-erythritol 2-phosphate = 2-C-methyl-D-erythritol 2,4-cyclic diphosphate + CMP [RHEA:23864]
Step 5 of 6: (E)-4-hydroxy-3-methylbut-2-enyl-diphosphate synthase (flavodoxin) (EC 1.17.7.3). Genes: ispG (A4R35_06225, A0A328VJ55)
  (2E)-4-hydroxy-3-methylbut-2-enyl diphosphate + oxidized [flavodoxin] + H2O + 2 H(+) = 2-C-methyl-D-erythritol 2,4-cyclic diphosphate + reduced [flavodoxin] [RHEA:43604]
Step 6 of 6: 4-hydroxy-3-methylbut-2-enyl diphosphate reductase (EC 1.17.7.4). Genes: ispH (A4R35_14315, A0A328VRI8)
  dimethylallyl diphosphate + 2 oxidized [2Fe-2S]-[ferredoxin] + H2O = (2E)-4-hydroxy-3-methylbut-2-enyl diphosphate + 2 reduced [2Fe-2S]-[ferredoxin] + 2 H(+) [RHEA:24825]
  isopentenyl diphosphate + 2 oxidized [2Fe-2S]-[ferredoxin] + H2O = (2E)-4-hydroxy-3-methylbut-2-enyl diphosphate + 2 reduced [2Fe-2S]-[ferredoxin] + 2 H(+) [RHEA:24488]

Pathway: isopentenyl diphosphate biosynthesis via DXP pathway (isoprenoid biosynthesis) in Thermogemmatispora tikiterensis.
